# Mismatch repair - Fusobacterium animalis 7_1
KEGG pathway fne03430
Organism: Fusobacterium animalis 7_1 (Prokaryotes > Bacteria > Fusobacteriota > Fusobacterium)
Derived from the reference map by orthology, which does not show that the pathway is active here.
Class: Genetic Information Processing > Replication and repair

Genes
FSDG_00278: DNA mismatch repair protein mutS [K03555]
FSDG_01611: MutS2 protein [K07456]
FSDG_01977: hypothetical protein [K07456]
FSDG_01076: DNA mismatch repair protein MutL [K03572]
FSDG_00866: hypothetical protein [K03657; EC 5.6.2.4]
FSDG_00963: hypothetical protein [K03657; EC 5.6.2.4]
FSDG_01888: hypothetical protein [K03657; EC 5.6.2.4]
FSDG_02451: hypothetical protein [K03657; EC 5.6.2.4]
FSDG_00894: exodeoxyribonuclease 7 large subunit [K03601; EC 3.1.11.6]
FSDG_00131: exodeoxyribonuclease VII, small subunit [K03602; EC 3.1.11.6]
FSDG_00093: single-stranded-DNA-specific exonuclease RecJ [K07462; EC 3.1.-.-]
FSDG_01808: single-stranded-DNA-specific exonuclease RecJ [K07462; EC 3.1.-.-]
FSDG_00155: single-stranded DNA-binding protein [K03111]
FSDG_01381: DNA polymerase III, alpha subunit [K02337; EC 2.7.7.7]
FSDG_00035: DNA polymerase III, alpha subunit, Gram-positive type [K03763; EC 2.7.7.7]
FSDG_00670: DNA polymerase III, beta subunit [K02338; EC 2.7.7.7]
FSDG_01013: DNA polymerase III, beta subunit [K02338; EC 2.7.7.7]
FSDG_02032: DNA polymerase III, subunit gamma and tau [K02343; EC 2.7.7.7]
FSDG_00544: hypothetical protein [K02340; EC 2.7.7.7]
FSDG_01616: hypothetical protein [K02341; EC 2.7.7.7]
FSDG_01846: DNA ligase [K01972; EC 6.5.1.2]
FSDG_01378: DNA adenine methylase [K06223; EC 2.1.1.72]
